# DNA replication - Aromatoleum petrolei
KEGG pathway apet03030
Organism: Aromatoleum petrolei (Prokaryotes > Bacteria > Betaproteobacteria > Aromatoleum)
Genes are placed on KEGG's reference pathway by orthology. The organism may not use every step.
Class: Genetic Information Processing > Replication and repair

[Genes]
- dnaQ1 (ToN1_00530): DNA polymerase III, epsilon subunit [K02342; EC 2.7.7.7]
- ToN1_27730: putative excinuclease [K02342; EC 2.7.7.7]
- ToN1_38910: Putative DNA polymerase III, epsilon subunit [K02342; EC 2.7.7.7]
- dnaQ2 (ToN1_40510): DNA polymerase III, epsilon subunit [K02342; EC 2.7.7.7]
- ToN1_44350: putative DNA polymerase III, epsilon subunit [K02342; EC 2.7.7.7]
- dnaE2 (ToN1_10410): DNA polymerase III, alpha subunit [K02337; EC 2.7.7.7]
- dnaX (ToN1_33530): DNA polymerase III gamma subunit/tau [K02343; EC 2.7.7.7]
- holB (ToN1_39720): DNA polymerase III, delta subunit [K02341; EC 2.7.7.7]
- holA (ToN1_10520): DNA polymerase III, delta subunit [K02340; EC 2.7.7.7]
- holC (ToN1_42030): DNA polymerase III, chi subunit [K02339; EC 2.7.7.7]
- dnaN (ToN1_25310): Beta sliding clamp [K02338; EC 2.7.7.7]
- dnaB (ToN1_31430): Replicative DNA helicase [K02314; EC 5.6.2.3]
- dnaG (ToN1_10650): DNA primase [K02316; EC 2.7.7.101]
- ToN1_05820: Single-strand DNA-binding protein [K03111]
- ssb1 (ToN1_07490): Single-strand DNA-binding protein [K03111]
- ssb2 (ToN1_19340): Single-stranded DNA-binding protein [K03111]
- rnhA (ToN1_00540): Ribonuclease H [K03469; EC 3.1.26.4]
- rnhB (ToN1_01150): Ribonuclease H II [K03470; EC 3.1.26.4]
- polA (ToN1_30700): DNA polymerase I [K02335; EC 2.7.7.7]
- ligA (ToN1_09570): DNA ligase [K01972; EC 6.5.1.2]
